One subsystem of EMBL GEMs Flavobacterium hydatis DSM 2063, a genome-scale metabolic model of Flavobacterium hydatis DSM 2063: 4 reactions and 3 genes.
The model file names no subsystems; reactions are grouped by the subsystem or pathway that their identifiers have in BiGG, VMH, KEGG or MetaCyc, so a group may be only a fragment of its pathway.

- H2O + 2-Methylprop-2-enoyl-CoA -> (S)-3-Hydroxyisobutyryl-CoA in the cytosol. 3-hydroxyacyl-CoA dehydratase (3-hydroxyisobutyryl-CoA) (mitochondria) (EC 4.2.1.17), no gene assigned.
- H2O + Trans-2-Methylbut-2-enoyl-CoA <-> (S)-3-Hydroxy-2-methylbutyryl-CoA in the cytosol. 2 Methylprop 2 enoyl CoA  2 Methylbut 2 enoyl CoA (EC 4.2.1.17), encoded by WP_035617453.1.
- Nicotinamide adenine dinucleotide + (S)-3-Hydroxy-2-methylbutyryl-CoA <-> H+ + Nicotinamide adenine dinucleotide - reduced + 2-Methyl-3-acetoacetyl-CoA in the cytosol. 3 hydroxyacyl CoA dehydrogenase  2 Methylacetoacetyl CoA (EC 1.1.1.35), encoded by WP_035624503.1.
- Coenzyme A + 2-Methyl-3-acetoacetyl-CoA -> Acetyl-CoA + Propanoyl-CoA in the cytosol. 2-Methylacetyl-CoA thiolase (EC 2.3.1.9), encoded by WP_035624506.1.

Genes: WP_035617453.1, WP_035624503.1, WP_035624506.1

Subsystem: Valine, leucine and isoleucine degradation